beta-Alanine metabolism in Pseudogulbenkiania sp. (strain NH8B)
Subsystem of Path2Models BMID000000141975, a genome-scale metabolic model of Pseudogulbenkiania sp. (strain NH8B). It holds 9 reactions and 9 genes.
The model assigns no subsystems; reactions are grouped by the KEGG pathway of their KEGG reaction, so a group may be only a fragment of its pathway. Arrows are two-way because the pipeline did not curate directions.

reaction | equation | compartment | EC | gene rule | PMID
MNXR337_i: 4-aminobutanal:NAD+ 1-oxidoreductase | H2O + 4-ammoniobutanal + NAD(+) <-> 2 H(+) + NADH(2-) + 4-aminobutanoate | intracellular | 1.2.1.-, 1.2.1.19, 1.2.1.3 | NH8B_2544 or NH8B_3453 | -
MNXR3607_i: 3-Oxopropanoate:NAD+ oxidoreductase (decarboxylating, CoA-acetylating) | CoA + 3-oxopropanoate + NAD(+) <-> NADH(2-) + CO(2) + acetyl-CoA(4-) | intracellular | 1.2.1.-, 1.2.1.18, 1.2.1.27 | NH8B_0700 or NH8B_1763 | -
MNXR5704_i: 3-Oxopropanoate:NADP+ oxidoreductase (decarboxylating, CoA-acetylating) | CO(2) + acetyl-CoA(4-) + NADPH <-> CoA + 3-oxopropanoate + NADP(+) | intracellular | 1.2.1.-, 1.2.1.18 | NH8B_0700 or NH8B_1763 | -
MNXR738_i: L-Alanine:3-oxopropanoate aminotransferase | 3-oxopropanoate + L-alanine zwitterion <-> beta-alanine zwitterion + pyruvate | intracellular | 2.6.1.18 | NH8B_0698 or NH8B_0450 | -
MNXR32735_i: beta-alanine:2-oxoglutarate aminotransferase | 3-oxopropanoate + L-glutamate <-> beta-alanine zwitterion + 2-oxoglutarate | intracellular | 2.6.1.19, 2.6.1.55 | NH8B_0450 or NH8B_0698 | -
MNXR4088_i: (R)-Pantoate:beta-alanine ligase (AMP-forming) | H(+) + diphosphate(3-) + AMP + (R)-pantothenate <-> beta-alanine zwitterion + ATP + (R)-pantoate | intracellular | 6.3.2.1 | NH8B_3008 | -
MNXR855_i: L-aspartate 1-carboxy-lyase (beta-alanine-forming) | H(+) + L-aspartate(1-) <-> CO(2) + beta-alanine zwitterion | intracellular | 4.1.1.11, 4.1.1.15 | NH8B_3007 | -
MNXR938_i: 3-aminopropanal:NAD+ oxidoreductase | H2O + 3-ammoniopropanal + NAD(+) <-> 2 H(+) + NADH(2-) + beta-alanine zwitterion | intracellular | 1.2.1.-, 1.2.1.19, 1.2.1.3, 1.2.1.5, 1.2.1.8 | NH8B_2544 or NH8B_3453 | -
MNXR4895_i: S-adenosylmethioninamine:spermidine 3-aminopropyltransferase | H(+) + 5'-S-methyl-5'-thioadenosine + spermine(4+) <-> spermidine(3+) + S-adenosylmethioninaminium | intracellular | 2.5.1.16, 2.5.1.22 | NH8B_0412 | -